Prephenate biosynthesis in Acetonema longum DSM 6540

Class: Metabolic intermediate biosynthesis. Proteins placed by automatic annotation (unreviewed entries).

Sub-pathway: prephenate from chorismate
Step 1 of 1: chorismate mutase (EC 5.4.99.5). Genes: ALO_04096 (F7NFJ2)
  chorismate = prephenate [RHEA:13897]
